Hexose metabolism in Vagococcus zengguangii

Class: Carbohydrate metabolism. Proteins placed by automatic annotation (unreviewed entries).

Member: aldose 1-epimerase (EC 5.1.3.3). Genes: FA707_01115 (A0A4D7CSJ3)
  alpha-D-glucose = beta-D-glucose [RHEA:10264]
